LPS core biosynthesis in Flavobacterium franklandianum

Class: Bacterial outer membrane biogenesis. Proteins placed by automatic annotation (unreviewed entries).

Member: lipid IVA 3-deoxy-D-manno-octulosonic acid transferase (EC 2.4.99.12). Genes: FNW17_02945 (A0A553CQC0)
  lipid IVA (E. coli) + CMP-3-deoxy-beta-D-manno-octulosonate = alpha-Kdo-(2->6)-lipid IVA (E. coli) + CMP + H(+) [RHEA:28066]
